One subsystem of EMBL GEMs Methylocapsa aurea KYG T, a genome-scale metabolic model of Methylocapsa aurea KYG T: 5 reactions and 2 genes.
The model file names no subsystems; reactions are grouped by the subsystem or pathway that their identifiers have in BiGG, VMH, KEGG or MetaCyc, so a group may be only a fragment of its pathway.

reaction | equation | compartment | EC | gene rule | PMID
Aldehyde dehydrogenase  aminoacetaldehyde  NAD | H2O + Nicotinamide adenine dinucleotide + Aminoacetaldehyde → Glycine + H+ + Nicotinamide adenine dinucleotide - reduced | cytosol | - | - | -
Aldehyde dehydrogenase  hexanal  NAD | H2O + Nicotinamide adenine dinucleotide + Hexanal → 2 H+ + Hexanoate (n-C6:0) + Nicotinamide adenine dinucleotide - reduced | cytosol | 1.2.1.3, 1.2.1.36, 1.2.1.48 | - | -
Glyoxalate carboligase | 2 Glyoxylate + H+ → CO2 + 2 Hydroxy 3 oxopropanoate | cytosol | 4.1.1.47 | - | -
2 hydroxy 3 oxopropionate reductase  NAD | (R)-Glycerate + Nicotinamide adenine dinucleotide ⇌ H+ + Nicotinamide adenine dinucleotide - reduced + 2 Hydroxy 3 oxopropanoate | cytosol | 1.1.1, 1.1.1.60 | WP_036261987.1 | -
Maltodextrin glucosidase  dextrin | 2 H2O + Dextrin → 2 D-Glucose | cytosol | - | WP_084572584.1 | -

Subsystem: Carbohydrates and related molecules